Organism: Homo sapiens

Components:
HSD17B4 (Peroxisomal multifunctional enzyme type 2, UniProt P51659)
TRPC5 (Short transient receptor potential channel 5, UniProt Q9UL62)

hu.MAP: huMAP3_03680.1
Evidence: machine learning method evidence used in automatic assertion (ECO:0008004)

Complex: Predicted complex HSD17B4-TRPC5
Complex Portal accession: CPX-16168